Polypeptide chain elongation in Fictibacillus aquaticus

Class: Protein biosynthesis. Proteins placed by automatic annotation (unreviewed entries).

Other members. Genes: efp (CGZ90_07825, A0A235FAL9)
